Linoleic acid metabolism in Caenorhabditis briggsae
Subsystem of Path2Models BMID000000141088, a genome-scale metabolic model of Caenorhabditis briggsae. It holds 3 reactions and 5 genes.
The model assigns no subsystems; reactions are grouped by the KEGG pathway of their KEGG reaction, so a group may be only a fragment of its pathway. Arrows are two-way because the pipeline did not curate directions.

reaction | equation | compartment | EC | gene rule | PMID
MNXR17106_i: R07055 | H2O + NADP(+) + 9,10-epoxy-12-cis-octadecenoate <=> H(+) + linoleate + dioxygen + NADPH | intracellular | 1.14.14.1 | CBG01027 or CBG01302 | -
MNXR60358_i: R07056 | H2O + NADP(+) + (+)-vernolate <=> H(+) + linoleate + dioxygen + NADPH | intracellular | 1.14.13.-, 1.14.14.1 | CBG01027 or CBG01302 | -
MNXR48787_i: Phosphatidylcholine 2-acylhydrolase | linoleate + 1-acylglycerophosphocholine <=> a 1,2-diacyl-sn-glycero-3-phosphocholine + H2O | intracellular | 3.1.1.4 | CBG01902 or CBG02732 or CBG05582 | -

Genes: CBG01027, CBG01302, CBG01902, CBG02732, CBG05582